# MLOC_14305 targets

Organism: Hordeum vulgare
Source: PlantRegMap
Method: promoter motif matches that lie in conserved elements or pass the FunTFBS conservation filter

Targets with a functional binding site (FunTFBS) (2):
MLOC_37366, MLOC_56638

Targets with a motif in a conserved element (5):
MLOC_15117, MLOC_52985, MLOC_7554, MLOC_51886, MLOC_75029
